Purine metabolism - Varibaculum cambriense
KEGG pathway vcb00230
Organism: Varibaculum cambriense (Prokaryotes > Bacteria > Actinomycetota > Varibaculum)
Genes are placed on KEGG's reference pathway by orthology. The organism may not use every step.
Class: Metabolism > Nucleotide metabolism

## De novo purine biosynthesis, PRPP + glutamine => IMP (module M00048, partly present)
(1) 5-Phospho-alpha-D-ribose 1-diphosphate + L-Glutamine => 5-Phosphoribosylamine. 5-Phosphoribosylamine + Diphosphate + L-Glutamate <=> L-Glutamine + 5-Phospho-alpha-D-ribose 1-diphosphate + H2O (R01072, EC 2.4.2.14). Catalysed by amidophosphoribosyltransferase: purF (CYK25_005045).
(2) 5-Phosphoribosylamine => 5'-Phosphoribosylglycinamide. Reaction R04144. No gene is listed for this step.
(3) 5'-Phosphoribosylglycinamide => 5'-Phosphoribosyl-N-formylglycinamide. Formate + ATP + 5'-Phosphoribosylglycinamide <=> ADP + Orthophosphate + 5'-Phosphoribosyl-N-formylglycinamide (R06974, EC 6.3.1.21). Catalysed by phosphoribosylglycinamide formyltransferase 2: purT (CYK25_010830).
(4) 5'-Phosphoribosyl-N-formylglycinamide => 2-(Formamido)-N1-(5'-phosphoribosyl)acetamidine. ATP + 5'-Phosphoribosyl-N-formylglycinamide + L-Glutamine + H2O <=> ADP + Orthophosphate + 2-(Formamido)-N1-(5'-phosphoribosyl)acetamidine + L-Glutamate (R04463, EC 6.3.5.3). Catalysed by phosphoribosylformylglycinamidine synthase: CYK25_005080.
(5) 2-(Formamido)-N1-(5'-phosphoribosyl)acetamidine => Aminoimidazole ribotide. ATP + 2-(Formamido)-N1-(5'-phosphoribosyl)acetamidine <=> ADP + Orthophosphate + Aminoimidazole ribotide (R04208, EC 6.3.3.1). Catalysed by phosphoribosylformylglycinamidine cyclo-ligase: purM (CYK25_005065).
(6) Aminoimidazole ribotide => 5-Carboxyamino-1-(5-phospho-D-ribosyl)imidazole. Reaction R07404. No gene is listed for this step.
(7) 5-Carboxyamino-1-(5-phospho-D-ribosyl)imidazole <=> 1-(5-Phospho-D-ribosyl)-5-amino-4-imidazolecarboxylate (R07405, EC 5.4.99.18). Catalysed by 5-(carboxyamino)imidazole ribonucleotide mutase: purE (CYK25_005075).
(8) 1-(5-Phospho-D-ribosyl)-5-amino-4-imidazolecarboxylate <=> 1-(5'-Phosphoribosyl)-5-amino-4-(N-succinocarboxamide)-imidazole. ATP + 1-(5-Phospho-D-ribosyl)-5-amino-4-imidazolecarboxylate + L-Aspartate <=> ADP + Orthophosphate + 1-(5'-Phosphoribosyl)-5-amino-4-(N-succinocarboxamide)-imidazole (R04591, EC 6.3.2.6). Catalysed by phosphoribosylaminoimidazole-succinocarboxamide synthase: CYK25_005070, CYK25_010490.
(9) 1-(5'-Phosphoribosyl)-5-amino-4-(N-succinocarboxamide)-imidazole <=> 1-(5'-Phosphoribosyl)-5-amino-4-imidazolecarboxamide. 1-(5'-Phosphoribosyl)-5-amino-4-(N-succinocarboxamide)-imidazole <=> Fumarate + 1-(5'-Phosphoribosyl)-5-amino-4-imidazolecarboxamide (R04559, EC 4.3.2.2). Catalysed by adenylosuccinate lyase: purB (CYK25_010930).
(10) 1-(5'-Phosphoribosyl)-5-amino-4-imidazolecarboxamide => 1-(5'-Phosphoribosyl)-5-formamido-4-imidazolecarboxamide. 10-Formyltetrahydrofolate + 1-(5'-Phosphoribosyl)-5-amino-4-imidazolecarboxamide <=> Tetrahydrofolate + 1-(5'-Phosphoribosyl)-5-formamido-4-imidazolecarboxamide (R04560, EC 2.1.2.3). Catalysed by phosphoribosylaminoimidazolecarboxamide formyltransferase / IMP cyclohydrolase: purH (CYK25_001860).
(11) 1-(5'-Phosphoribosyl)-5-formamido-4-imidazolecarboxamide <=> IMP. IMP + H2O <=> 1-(5'-Phosphoribosyl)-5-formamido-4-imidazolecarboxamide (R01127, EC 3.5.4.10). Catalysed by phosphoribosylaminoimidazolecarboxamide formyltransferase / IMP cyclohydrolase: purH.

## Guanine ribonucleotide biosynthesis, IMP => GDP,GTP (module M00050, partly present)
(1) IMP => Xanthosine 5'-phosphate. Reaction R01130. No gene is listed for this step.
(2) Xanthosine 5'-phosphate => GMP. ATP + Xanthosine 5'-phosphate + Ammonia <=> AMP + Diphosphate + GMP (R01230, EC 6.3.5.2). Catalysed by GMP synthase (glutamine-hydrolysing): guaA (CYK25_005185), CYK25_009410. Alternatively: ATP + Xanthosine 5'-phosphate + L-Glutamine + H2O <=> AMP + Diphosphate + GMP + L-Glutamate (R01231, EC 6.3.5.2). Catalysed by GMP synthase (glutamine-hydrolysing): guaA, CYK25_009410.
(3) GMP <=> GDP. ATP + GMP <=> ADP + GDP (R00332, EC 2.7.4.8). Catalysed by guanylate kinase: gmk (CYK25_004800).
(4) GDP <=> GTP. ATP + GDP <=> ADP + GTP (R00330, EC 2.7.4.6). Catalysed by nucleoside-diphosphate kinase: ndk (CYK25_002750).

## Deoxyribonucleotide biosynthesis, ADP/GDP/CDP/UDP => dATP/dGTP/dCTP/dUTP (module M00053, partly present)
(1) ADP => dADP. dADP + Thioredoxin disulfide + H2O <=> Thioredoxin + ADP (R02017, EC 1.17.4.1). Catalysed by ribonucleoside-diphosphate reductase beta chain: nrdF (CYK25_001590).
(2) dADP <=> dATP. ATP + dADP <=> ADP + dATP (R01137, EC 2.7.4.6). Catalysed by nucleoside-diphosphate kinase: ndk.
(3) New starting compound: GDP => dGDP. dGDP + Thioredoxin disulfide + H2O <=> GDP + Thioredoxin (R02019, EC 1.17.4.1). Catalysed by ribonucleoside-diphosphate reductase beta chain: nrdF.
(4) dGDP <=> dGTP. ATP + dGDP <=> ADP + dGTP (R01857, EC 2.7.4.6). Catalysed by nucleoside-diphosphate kinase: ndk.
(5) New starting compound: CDP => dCDP. dCDP + Thioredoxin disulfide + H2O <=> Thioredoxin + CDP (R02024, EC 1.17.4.1). Catalysed by ribonucleoside-diphosphate reductase beta chain: nrdF.
(6) dCDP => dCTP. ATP + dCDP <=> ADP + dCTP (R02326, EC 2.7.4.6). Catalysed by nucleoside-diphosphate kinase: ndk.
(7) New starting compound: UDP => dUDP. dUDP + Thioredoxin disulfide + H2O <=> Thioredoxin + UDP (R02018, EC 1.17.4.1). Catalysed by ribonucleoside-diphosphate reductase beta chain: nrdF.
(8) dUDP => dUTP. ATP + dUDP <=> ADP + dUTP (R02331, EC 2.7.4.6). Catalysed by nucleoside-diphosphate kinase: ndk.

## Adenine ribonucleotide degradation, AMP => Urate (module M00958, partly present)
(1) AMP => IMP. Reaction R00181. No gene is listed for this step.
(2) IMP => Inosine. IMP + H2O <=> Inosine + Orthophosphate (R01126, EC 3.1.3.5). Catalysed by 5'-nucleotidase: CYK25_003475.
(3) From the substrate of step 1: AMP => Adenosine. AMP + H2O <=> Adenosine + Orthophosphate (R00183, EC 3.1.3.5). Catalysed by 5'-nucleotidase: CYK25_003475.
(4) Adenosine => Inosine. Adenosine + H2O <=> Inosine + Ammonia (R01560, EC 3.5.4.4). Catalysed by purine-nucleoside/S-methyl-5'-thioadenosine phosphorylase / adenosine deaminase: pgeF (CYK25_002385).
(5) Inosine <=> Hypoxanthine. Inosine + Orthophosphate <=> Hypoxanthine + alpha-D-Ribose 1-phosphate (R01863, EC 2.4.2.1). Catalysed by purine-nucleoside/S-methyl-5'-thioadenosine phosphorylase / adenosine deaminase: pgeF.
(6) Hypoxanthine => Xanthine. Reaction R01768 or R01769. No gene is listed for this step.
(7) Xanthine => Urate. Reaction R02103 or R02107. No gene is listed for this step.

## Adenine ribonucleotide biosynthesis, IMP => ADP,ATP (module M00049, partly present)
(1) IMP => N6-(1,2-Dicarboxyethyl)-AMP. Reaction R01135. No gene is listed for this step.
(2) N6-(1,2-Dicarboxyethyl)-AMP => AMP. N6-(1,2-Dicarboxyethyl)-AMP <=> Fumarate + AMP (R01083, EC 4.3.2.2). Catalysed by adenylosuccinate lyase: purB.
(3) AMP <=> ADP. ATP + AMP <=> 2 ADP (R00127, EC 2.7.4.3). Catalysed by adenylate kinase: CYK25_009825.
(4) ADP <=> ATP. ATP + NDP <=> ADP + Nucleoside triphosphate (R00331, EC 2.7.4.6). Catalysed by nucleoside-diphosphate kinase: ndk.

## Guanine ribonucleotide degradation, GMP => Urate (module M00959, partly present)
(1) GMP => Guanosine. GMP + H2O <=> Guanosine + Orthophosphate (R01227, EC 3.1.3.5). Catalysed by 5'-nucleotidase: CYK25_003475.
(2) Guanosine <=> Guanine. Guanosine + Orthophosphate <=> Guanine + alpha-D-Ribose 1-phosphate (R02147, EC 2.4.2.1). Catalysed by purine-nucleoside/S-methyl-5'-thioadenosine phosphorylase / adenosine deaminase: pgeF.
(3) Guanine => Xanthine. Reaction R01676. No gene is listed for this step.
(4) Xanthine => Urate. Reaction R02103 or R02107. No gene is listed for this step.

## Further reactions
D-Ribose 5-phosphate => 5-Phospho-alpha-D-ribose 1-diphosphate. ATP + D-Ribose 5-phosphate <=> AMP + 5-Phospho-alpha-D-ribose 1-diphosphate (R01049, EC 2.7.6.1). Catalysed by ribose-phosphate pyrophosphokinase: CYK25_006660.
1-(5'-Phosphoribosyl)-5-amino-4-imidazolecarboxamide <=> 5-Amino-4-imidazolecarboxyamide. 1-(5'-Phosphoribosyl)-5-amino-4-imidazolecarboxamide + Diphosphate <=> 5-Amino-4-imidazolecarboxyamide + 5-Phospho-alpha-D-ribose 1-diphosphate (R04378, EC 2.4.2.7). Catalysed by adenine phosphoribosyltransferase: CYK25_004365.
Hypoxanthine => IMP. IMP + Diphosphate <=> Hypoxanthine + 5-Phospho-alpha-D-ribose 1-diphosphate (R01132, EC 2.4.2.8). Catalysed by hypoxanthine phosphoribosyltransferase: hpt (CYK25_000685).
dAMP <=> dADP. ATP + dAMP <=> ADP + dADP (R01547, EC 2.7.4.3). Catalysed by adenylate kinase: CYK25_009825.
dAMP <=> Deoxyadenosine. dAMP + H2O <=> Deoxyadenosine + Orthophosphate (R02088, EC 3.1.3.5). Catalysed by 5'-nucleotidase: CYK25_003475.
AMP <=> Adenine. AMP + Diphosphate <=> Adenine + 5-Phospho-alpha-D-ribose 1-diphosphate (R00190, EC 2.4.2.7). Catalysed by adenine phosphoribosyltransferase: CYK25_004365.
Inosine => Hypoxanthine. Inosine + H2O <=> Hypoxanthine + D-Ribose (R01770, EC 3.2.2.2). Catalysed by inosine/uridine nucleosidase: CYK25_001735.
Adenosine <=> Adenine. Adenosine + Orthophosphate <=> Adenine + alpha-D-Ribose 1-phosphate (R01561, EC 2.4.2.1). Catalysed by purine-nucleoside/S-methyl-5'-thioadenosine phosphorylase / adenosine deaminase: pgeF.
Xanthine => Xanthosine 5'-phosphate. Xanthosine 5'-phosphate + Diphosphate <=> Xanthine + 5-Phospho-alpha-D-ribose 1-diphosphate (R02142, EC 2.4.2.8). Catalysed by hypoxanthine phosphoribosyltransferase: hpt.
Xanthosine 5'-phosphate => Xanthosine. Xanthosine 5'-phosphate + H2O <=> Xanthosine + Orthophosphate (R02719, EC 3.1.3.5). Catalysed by 5'-nucleotidase: CYK25_003475.
ADP => P1,P4-Bis(5'-adenosyl)tetraphosphate. ADP + ATP <=> Orthophosphate + P1,P4-Bis(5'-adenosyl)tetraphosphate (R00126, EC 2.7.7.53). Catalysed by ATP adenylyltransferase: CYK25_004290.
ATP => 3',5'-Cyclic AMP. ATP <=> 3',5'-Cyclic AMP + Diphosphate (R00089, EC 4.6.1.1). Catalysed by adenylate cyclase: CYK25_002525.
ATP => dATP. ATP + Formate <=> dATP + CO2 + H2O (R11634, EC 1.1.98.6). Catalysed by ribonucleoside-triphosphate reductase (formate): CYK25_010875.
GMP => IMP. IMP + Ammonia + NADP+ <=> GMP + NADPH + H+ (R01134, EC 1.7.1.7). Catalysed by GMP reductase: CYK25_001610.
Guanine => GMP. GMP + Diphosphate <=> Guanine + 5-Phospho-alpha-D-ribose 1-diphosphate (R01229, EC 2.4.2.8). Catalysed by hypoxanthine phosphoribosyltransferase: hpt.
dGTP => dGMP. dGTP + H2O <=> dGMP + Diphosphate (R01855, EC 3.6.1.-). Catalysed by XTP/dITP diphosphohydrolase: rdgB (CYK25_005670).
dGMP <=> Deoxyguanosine. dGMP + H2O <=> Deoxyguanosine + Orthophosphate (R01968, EC 3.1.3.5). Catalysed by 5'-nucleotidase: CYK25_003475.
dGMP <=> dGDP. ATP + dGMP <=> ADP + dGDP (R02090, EC 2.7.4.8). Catalysed by guanylate kinase: gmk.
N6-Succino-2-amino-2'-deoxyadenylate => dZMP. N6-Succino-2-amino-2'-deoxyadenylate <=> dZMP + Fumarate (R12851, EC 4.3.2.2). Catalysed by adenylosuccinate lyase: purB.
dZMP => dZDP. dZMP + ATP <=> dZDP + ADP (R12852, EC 2.7.4.8). Catalysed by guanylate kinase: gmk.
dZDP => dZTP. dZDP + ATP <=> dZTP + ADP (R12853, EC 2.7.4.6). Catalysed by nucleoside-diphosphate kinase: ndk.
GTP => Guanosine 3'-diphosphate 5'-triphosphate. ATP + GTP <=> AMP + Guanosine 3'-diphosphate 5'-triphosphate (R00429, EC 2.7.6.5). Catalysed by GTP diphosphokinase / guanosine-3',5'-bis(diphosphate) 3'-diphosphatase: CYK25_004370.
Guanosine 3'-diphosphate 5'-triphosphate <=> Guanosine 3',5'-bis(diphosphate). Guanosine 3'-diphosphate 5'-triphosphate + H2O <=> Guanosine 3',5'-bis(diphosphate) + Orthophosphate (R03409, EC 3.6.1.11, 3.6.1.40). Catalysed by exopolyphosphatase / guanosine-5'-triphosphate,3'-diphosphate pyrophosphatase: CYK25_000900.
Guanosine 3',5'-bis(diphosphate) <=> GDP. Guanosine 3',5'-bis(diphosphate) + H2O <=> GDP + Diphosphate (R00336, EC 3.1.7.2). Catalysed by GTP diphosphokinase / guanosine-3',5'-bis(diphosphate) 3'-diphosphatase: CYK25_004370.
GTP => 3',5'-Cyclic GMP. GTP <=> 3',5'-Cyclic GMP + Diphosphate (R00434, EC 4.6.1.1). Catalysed by adenylate cyclase: CYK25_002525.
GTP => dGTP. GTP + Formate <=> dGTP + CO2 + H2O (R11633, EC 1.1.98.6). Catalysed by ribonucleoside-triphosphate reductase (formate): CYK25_010875.
IDP <=> ITP. ATP + IDP <=> ADP + ITP (R00722, EC 2.7.4.6). Catalysed by nucleoside-diphosphate kinase: ndk.
ITP => IMP. ITP + H2O <=> IMP + Diphosphate (R00720, EC 3.6.1.66). Catalysed by XTP/dITP diphosphohydrolase: rdgB.
alpha-D-Ribose 1-phosphate <=> D-Ribose 5-phosphate (R01057, EC 5.4.2.2). Catalysed by phosphoglucomutase: pgm (CYK25_001300).
XTP => Xanthosine 5'-phosphate. XTP + H2O <=> Xanthosine 5'-phosphate + Diphosphate (R02720, EC 3.6.1.66). Catalysed by XTP/dITP diphosphohydrolase: rdgB.
dIDP <=> dITP. ATP + dIDP <=> ADP + dITP (R03530, EC 2.7.4.6). Catalysed by nucleoside-diphosphate kinase: ndk.
dITP => 2'-Deoxyinosine 5'-phosphate. dITP + H2O <=> 2'-Deoxyinosine 5'-phosphate + Diphosphate (R03531, EC 3.6.1.66). Catalysed by XTP/dITP diphosphohydrolase: rdgB.
Adenylyl sulfate => P1,P4-Bis(5'-adenosyl)tetraphosphate. Adenylyl sulfate + ATP <=> Sulfate + P1,P4-Bis(5'-adenosyl)tetraphosphate (R01618, EC 2.7.7.53). Catalysed by ATP adenylyltransferase: CYK25_004290.

## Modules complete in this genome
PRPP biosynthesis, ribose-5P => PRPP (M00005)
